# Galactose metabolism - Terrisporobacter petrolearius
KEGG pathway tpet00052
Organism: Terrisporobacter petrolearius (Prokaryotes > Bacteria > Clostridia > Terrisporobacter)
The steps and any description are KEGG's general ones. This genome's genes are matched to them by orthology.
Class: Metabolism > Carbohydrate metabolism

Galactose degradation, Leloir pathway, galactose => alpha-D-glucose-1P (module M00632, partly present)
1) D-Galactose <=> alpha-D-Galactose (R10619, EC 5.1.3.3). Catalysed by aldose 1-epimerase: mro (TPHSE_33940).
2) alpha-D-Galactose => alpha-D-Galactose 1-phosphate. Reaction R01092. No gene is listed for this step.
3) alpha-D-Galactose 1-phosphate + UDP-glucose <=> UDP-alpha-D-galactose + D-Glucose 1-phosphate. Reaction R00955. No gene is listed for this step.
4) UDP-alpha-D-galactose <=> UDP-glucose. UDP-glucose <=> UDP-alpha-D-galactose (R00291, EC 5.1.3.2). Catalysed by UDP-glucose 4-epimerase: lnpD (TPHSE_10100).

Further reactions
- D-Tagatose 6-phosphate <=> D-Tagatose 1,6-bisphosphate. D-Tagatose 6-phosphate + ATP <=> D-Tagatose 1,6-bisphosphate + ADP (R03236, EC 2.7.1.11, 2.7.1.144). Catalysed by 6-phosphofructokinase 1: pfkA (TPHSE_03090); tagatose 6-phosphate kinase: lacC_1 (TPHSE_05040).
- D-Tagatose 1,6-bisphosphate <=> Glycerone phosphate + D-Glyceraldehyde 3-phosphate (R01069, EC 4.1.2.40). Catalysed by tagatose 1,6-diphosphate aldolase GatY/KbaY: kbaY_1 (TPHSE_05030), kbaY_2 (TPHSE_09080).
- D-Tagatose 6-phosphate <=> D-Tagatose 1,6-bisphosphate. CTP + D-Tagatose 6-phosphate <=> CDP + D-Tagatose 1,6-bisphosphate (R03237, EC 2.7.1.11). Catalysed by 6-phosphofructokinase 1: pfkA.
- D-Tagatose 6-phosphate <=> D-Tagatose 1,6-bisphosphate. UTP + D-Tagatose 6-phosphate <=> UDP + D-Tagatose 1,6-bisphosphate (R03238, EC 2.7.1.11). Catalysed by 6-phosphofructokinase 1: pfkA.
- D-Tagatose 6-phosphate <=> D-Tagatose 1,6-bisphosphate. ITP + D-Tagatose 6-phosphate <=> IDP + D-Tagatose 1,6-bisphosphate (R03239, EC 2.7.1.11). Catalysed by 6-phosphofructokinase 1: pfkA.
- Galactitol => Galactitol 1-phosphate. Galactitol + Protein N(pi)-phospho-L-histidine <=> Galactitol 1-phosphate + Protein histidine (R05570, EC 2.7.1.200). Catalysed by galactitol PTS system EIIA component: gatA_1 (TPHSE_08250); galactitol PTS system EIIB component: gatB_1 (TPHSE_08240); galactitol PTS system EIIC component: gatC_1 (TPHSE_08260).
- alpha-D-Glucose <=> alpha-D-Glucose 6-phosphate. ATP + alpha-D-Glucose <=> ADP + alpha-D-Glucose 6-phosphate (R01786, EC 2.7.1.2). Catalysed by glucokinase: glcK (TPHSE_07510).
- D-Glucose 1-phosphate <=> UDP-glucose. UTP + D-Glucose 1-phosphate <=> Diphosphate + UDP-glucose (R00289, EC 2.7.7.9). Catalysed by UTP--glucose-1-phosphate uridylyltransferase: gtaB_1 (TPHSE_02340), gtaB_2 (TPHSE_10090).
- D-Glucose 1-phosphate <=> alpha-D-Glucose 6-phosphate (R00959, EC 5.4.2.2). Catalysed by phosphoglucomutase: pgcA (TPHSE_16090).
- N-Acetyl-D-galactosamine => N-Acetyl-D-galactosamine 6-phosphate. N-Acetyl-D-galactosamine + Protein N(pi)-phospho-L-histidine <=> N-Acetyl-D-galactosamine 6-phosphate + Protein histidine (R08366, EC 2.7.1.-). Catalysed by N-acetylgalactosamine PTS system EIIA component: levD (TPHSE_04990); N-acetylgalactosamine PTS system EIIB component: levE (TPHSE_04960); N-acetylgalactosamine PTS system EIIC component: agaC (TPHSE_04950); N-acetylgalactosamine PTS system EIID component: manZ (TPHSE_04940).
- D-Galactosamine 6-phosphate => D-Tagatose 6-phosphate. D-Galactosamine 6-phosphate + H2O <=> D-Tagatose 6-phosphate + Ammonia (R08365, EC 3.5.99.-). Catalysed by D-galactosamine 6-phosphate deaminase/isomerase: agaS (TPHSE_05000).
- D-Galactosamine => D-Galactosamine 6-phosphate. D-Galactosamine + Protein N(pi)-phospho-L-histidine <=> D-Galactosamine 6-phosphate + Protein histidine (R08367, EC 2.7.1.-). Catalysed by N-acetylgalactosamine PTS system EIIA component: levD.
